A KEGG organism pathway
Organism: Trichechus manatus latirostris (Florida manatee) (Eukaryotes > Animals > Mammals > other Eutheria)
The steps and any description are KEGG's general ones. This genome's genes are matched to them by orthology.

Interactions and regulation (reference wiring, genes placed by orthology)
  Key: -> activation, -| inhibition, => induced expression, =| repressed expression, --- binding, -+- dissociation, ..> indirect effect, -/- lost interaction, ... state change.
  TCN1 --- Cyanocobalamin/Methylcobalamin/Cobamide coenzyme
  HCFC1 => MMACHC
  MMAB -> Cob(II)alamin (binding/association)
  Cobamide coenzyme -> MMUT
  Cobamide coenzyme --- MMAA
  MMAA --- MMUT
  CBLIF --- Cyanocobalamin/Methylcobalamin/Cobamide coenzyme
  TCN2 --- Cyanocobalamin/Methylcobalamin/Cobamide coenzyme
  TCN2 --- CD320
  CD320 --- TCN2
  TCN2 -+- Cyanocobalamin/Methylcobalamin/Cobamide coenzyme
  Hydroxocobalamin/Cyanocobalamin/Methylcobalamin -> MMACHC (binding/association)
  Cob(II)alamin --- MMADHC
  Cob(II)alamin -> MMADHC (binding/association)
  MMADHC ... Cob(II)alamin
  [Methionine synthase]-cob(II)alamin -> MTRR (binding/association)

Genes
  MTR (101355172): methionine synthase isoform X3 [K00548; EC 2.1.1.13]
  MTRR (101359820): methionine synthase reductase [K00597; EC 1.16.1.8]
  MMAB (101359983): cob(I)alamin adenosyltransferase [K00798; EC 2.5.1.17]
  MMUT (101343064): methylmalonyl-CoA mutase, mitochondrial isoform X1 [K01847; EC 5.4.99.2]
  ABCD4 (101354901): ATP-binding cassette sub-family D member 4 [K05678; EC 7.6.2.8]
  CD320 (101342172): CD320 antigen [K06734]
  MMAA (101352718): GTPase [K07588; EC 3.6.5.-]
  PRDX1 (101352766): peroxiredoxin 1 [K13279; EC 1.11.1.24]
  CBLIF (101353713): gastric intrinsic factor [K14615]
  LMBRD1 (101357646): probable lysosomal cobalamin transporter isoform X1 [K14617]
  MMACHC (101353030): cyanocobalamin reductase (cyanide-eliminating) / alkylcobalamin dealkylase [K14618; EC 1.16.1.6, 2.5.1.151]
  TCN2 (101341334): transcobalamin-2 [K14619]
  HCFC1 (101342908): host cell factor 1 [K14966]
  THAP11 (101355581): THAP domain-containing protein 11 [K23211]
  TCN1 (101353974): transcobalamin-1 [K25741]
  MMADHC (101349021): cobalamin trafficking protein CblD [K26006]

The pathway described above: Cobalamin transport and metabolism - Trichechus manatus latirostris (Florida manatee)
KEGG pathway tmu04980
Class: Organismal Systems > Digestive system
